Organism: Petunia axillaris
Source: MapMan bin assignment (PLAZA 5.0)

Genes assigned to this bin (1):
- Peaxi162Scf00102g01542

MapMan bin: Amino acid metabolism > amino acid racemization > PLP-dependent serine racemase
Identifier: 4.3.1
Parent bin: Amino acid metabolism > amino acid racemization
